# Cationic antimicrobial peptide (CAMP) resistance - Corynebacterium sphenisci
KEGG pathway csph01503
Organism: Corynebacterium sphenisci (Prokaryotes > Bacteria > Actinomycetota > Corynebacterium)
Projected from a reference pathway through KEGG orthologs, so not all of it need apply to this organism.
Class: Human Diseases > Drug resistance: antimicrobial

## Genes
* CSPHI_02430: N-acetylmuramoyl-L-alanine amidase [K01448; EC 3.5.1.28]
* CSPHI_12060: N-acetylmuramoyl-L-alanine amidase [K01448; EC 3.5.1.28]
* CSPHI_00090: peptidylprolyl isomerase [K03767; EC 5.2.1.8]
